Organism: Bacillus mesophilus. Proteins placed by automatic annotation (unreviewed entries).

Sub-pathway: D-alanine from L-alanine
Step 1 of 1: alanine racemase (EC 5.1.1.1). Genes: alr (G4D63_19445, A0A6M0QEX4)
  L-alanine = D-alanine [RHEA:20249]

Pathway: D-alanine biosynthesis (amino-acid biosynthesis) in Bacillus mesophilus.
